Lipoprotein biosynthesis (signal peptide cleavage) in Enterococcus ratti

Class: Protein modification. Proteins placed by automatic annotation (unreviewed entries).

Other members. Genes: lspA (RV14_GL000080, A0A1L8WSC7)
